One subsystem of AGORA2 Helicobacter pylori 26695 1MET, a genome-scale metabolic model of Helicobacter pylori 26695 1MET, version 2.01: 4 reactions and 2 genes.
Reactions are grouped by the subsystem they have in other AGORA2 strains.

1. Propanoate:CoA ligase (AMP-forming) irreversible
   ATP + H+ + Propionate -> Propinol adenylate + Diphosphate  (cytoplasm)
   Genes: Helicobacter_pylori_26695_1MET__.RAST.CDS.1097

2. Propinol Adenylate:Coa Ligase (AMP-Forming) Ec:6.2.1.17 Ec:6.2.1.1
   Propinol adenylate + CoA <-> AMP + H+ + Propanoyl-CoA  (cytoplasm)
   Genes: Helicobacter_pylori_26695_1MET__.RAST.CDS.1097
   MetaNetX MNXR5630

3. Isocitrate:NADP+ Oxidoreductase (Decarboxylating) Ec:1.1.1.42
   Isocitrate + NADP+ <-> oxalatosuccinate(3-) + H+ + NADPH  (cytoplasm)
   Genes: Helicobacter_pylori_26695_1MET__.RAST.CDS.26
   KEGG R01899; MetaNetX MNXR105340

4. Oxalosuccinate:NADP+ Oxidoreductase (Decarboxylating) Ec:1.1.1.42
   oxalatosuccinate(3-) + H+ -> 2-Oxoglutarate + CO2  (cytoplasm)
   Genes: Helicobacter_pylori_26695_1MET__.RAST.CDS.26
   KEGG R00268; MetaNetX MNXR105305

Genes: Helicobacter_pylori_26695_1MET__.RAST.CDS.26, Helicobacter_pylori_26695_1MET__.RAST.CDS.1097

Subsystem: Unassigned